# Ascorbate and aldarate metabolism - Roseovarius phycicola
KEGG pathway rphc00053
Organism: Roseovarius phycicola (Prokaryotes > Bacteria > Alphaproteobacteria > Roseovarius)
Projected from a reference pathway through KEGG orthologs, so not all of it need apply to this organism.
Only part of this genome's gene assignments is listed here.
Class: Metabolism > Carbohydrate metabolism

UDP-GlcA/GalA biosynthesis, UDP-Glc => UDP-GlcA => UDP-GalA (module M00999, complete in this genome)
(1) UDP-glucose => UDP-glucuronate. UDP-glucose + H2O + 2 NAD+ <=> UDP-glucuronate + 2 NADH + 2 H+ (R00286, EC 1.1.1.22). Catalysed by UDPglucose 6-dehydrogenase: RZ517_02075.
(2) UDP-glucuronate <=> UDP-D-galacturonate (R01385, EC 5.1.3.6). Catalysed by UDP-glucuronate 4-epimerase: RZ517_06320.

Further reactions
- D-Glucuronolactone <=> D-Glucarate. D-Glucuronolactone + NAD+ + 2 H2O <=> D-Glucarate + NADH + H+ (R02957, EC 1.2.1.3). Catalysed by aldehyde dehydrogenase (NAD+): RZ517_03675.
- D-Glucarate <=> 5-Dehydro-4-deoxy-D-glucarate. D-Glucarate <=> 5-Dehydro-4-deoxy-D-glucarate + H2O (R02752, EC 4.2.1.40). Catalysed by glucarate dehydratase: RZ517_05990.
- 2,5-Dioxopentanoate <=> 2-Oxoglutarate. 2,5-Dioxopentanoate + NADP+ + H2O <=> 2-Oxoglutarate + NADPH + H+ (R00264, EC 1.2.1.3). Catalysed by aldehyde dehydrogenase (NAD+): RZ517_03675.
- D-Glucarate <=> 2-Dehydro-3-deoxy-D-glucarate. D-Glucarate <=> 2-Dehydro-3-deoxy-D-glucarate + H2O (R08056, EC 4.2.1.40). Catalysed by glucarate dehydratase: RZ517_05990.

Modules complete in this genome
- UDP-GlcA/GalA biosynthesis, UDP-Glc => UDP-GlcA => UDP-GalA (M00999)
